Pathway: Pentose phosphate pathway - Candidatus Thioglobus sp. NP1
KEGG pathway thin00030
Organism: Candidatus Thioglobus sp. NP1 (Prokaryotes > Bacteria > other Gammaproteobacteria > Thioglobus)
Derived from the reference map by orthology, which does not show that the pathway is active here.
Class: Metabolism > Carbohydrate metabolism

Pentose phosphate pathway, non-oxidative phase, fructose-6P => ribose-5P (module M00007, partly present)
1) D-Fructose 6-phosphate + D-Glyceraldehyde 3-phosphate <=> D-Erythrose 4-phosphate + D-Xylulose 5-phosphate (R01067, EC 2.2.1.1). Catalysed by transketolase: tkt (CRN91_02100).
2) D-Erythrose 4-phosphate + D-Fructose 6-phosphate <=> Sedoheptulose 7-phosphate + D-Glyceraldehyde 3-phosphate. Reaction R08575. No gene is listed for this step.
3) Sedoheptulose 7-phosphate + D-Glyceraldehyde 3-phosphate <=> D-Ribose 5-phosphate + D-Xylulose 5-phosphate (R01641, EC 2.2.1.1). Catalysed by transketolase: tkt.
4) D-Xylulose 5-phosphate <=> D-Ribulose 5-phosphate. D-Ribulose 5-phosphate <=> D-Xylulose 5-phosphate (R01529, EC 5.1.3.1). Catalysed by ribulose-phosphate 3-epimerase: CRN91_01250.
5) D-Ribulose 5-phosphate <=> D-Ribose 5-phosphate. D-Ribose 5-phosphate <=> D-Ribulose 5-phosphate (R01056, EC 5.3.1.6). Catalysed by ribose 5-phosphate isomerase A: CRN91_08335.

Further reactions
  D-Fructose 6-phosphate => D-Fructose 1,6-bisphosphate. ATP + D-Fructose 6-phosphate <=> ADP + D-Fructose 1,6-bisphosphate (R00756, EC 2.7.1.11). Catalysed by ATP-dependent phosphofructokinase / diphosphate-dependent phosphofructokinase: CRN91_00725.
  D-Fructose 1,6-bisphosphate <=> D-Glyceraldehyde 3-phosphate. D-Fructose 1,6-bisphosphate <=> Glycerone phosphate + D-Glyceraldehyde 3-phosphate (R01068, EC 4.1.2.13). Catalysed by fructose-bisphosphate aldolase, class I: CRN91_02120.
  D-Ribose 5-phosphate <=> 5-Phospho-alpha-D-ribose 1-diphosphate. ATP + D-Ribose 5-phosphate <=> AMP + 5-Phospho-alpha-D-ribose 1-diphosphate (R01049, EC 2.7.6.1). Catalysed by ribose-phosphate pyrophosphokinase: CRN91_00625.
  D-Fructose 6-phosphate <=> D-Fructose 1,6-bisphosphate. Diphosphate + D-Fructose 6-phosphate <=> Orthophosphate + D-Fructose 1,6-bisphosphate (R00764, EC 2.7.1.90). Catalysed by ATP-dependent phosphofructokinase / diphosphate-dependent phosphofructokinase: CRN91_00725.
  alpha-D-Ribose 1-phosphate <=> D-Ribose 5-phosphate (R01057, EC 5.4.2.2, 5.4.2.7). Catalysed by phosphopentomutase: CRN91_05090; phosphomannomutase / phosphoglucomutase: CRN91_06625.
  2-Deoxy-D-ribose 1-phosphate <=> 2-Deoxy-D-ribose 5-phosphate (R02749, EC 5.4.2.7). Catalysed by phosphopentomutase: CRN91_05090.
  2-Deoxy-D-ribose 5-phosphate <=> D-Glyceraldehyde 3-phosphate. 2-Deoxy-D-ribose 5-phosphate <=> D-Glyceraldehyde 3-phosphate + Acetaldehyde (R01066, EC 4.1.2.4). Catalysed by deoxyribose-phosphate aldolase: deoC (CRN91_05105).

Modules complete in this genome
  PRPP biosynthesis, ribose-5P => PRPP (M00005)
